Pathway: Amino sugar and nucleotide sugar metabolism - Streptomyces noursei ZPM
KEGG pathway sall00520
Organism: Streptomyces noursei ZPM (Prokaryotes > Bacteria > Actinomycetota > Streptomyces)
Derived from the reference map by orthology, which does not show that the pathway is active here.
Class: Metabolism > Carbohydrate metabolism

## UDP-MurNAc biosynthesis, Fru-6P => UDP-MurNAc (module M00995, complete in this genome)
1. D-Fructose 6-phosphate => D-Glucosamine 6-phosphate. L-Glutamine + D-Fructose 6-phosphate <=> L-Glutamate + D-Glucosamine 6-phosphate (R00768, EC 2.6.1.16). Catalysed by glutamine---fructose-6-phosphate transaminase (isomerizing): SAZ_17360, SAZ_20090.
2. D-Glucosamine 6-phosphate <=> alpha-D-Glucosamine 1-phosphate. alpha-D-Glucosamine 1-phosphate <=> D-Glucosamine 6-phosphate (R02060, EC 5.4.2.10). Catalysed by phosphoglucosamine mutase: SAZ_20105.
3. alpha-D-Glucosamine 1-phosphate => N-Acetyl-alpha-D-glucosamine 1-phosphate. Acetyl-CoA + alpha-D-Glucosamine 1-phosphate <=> CoA + N-Acetyl-alpha-D-glucosamine 1-phosphate (R05332, EC 2.3.1.157). Catalysed by bifunctional UDP-N-acetylglucosamine pyrophosphorylase / glucosamine-1-phosphate N-acetyltransferase: glmU (SAZ_18970).
4. N-Acetyl-alpha-D-glucosamine 1-phosphate => UDP-N-acetyl-alpha-D-glucosamine. UTP + N-Acetyl-alpha-D-glucosamine 1-phosphate <=> Diphosphate + UDP-N-acetyl-alpha-D-glucosamine (R00416, EC 2.7.7.23). Catalysed by bifunctional UDP-N-acetylglucosamine pyrophosphorylase / glucosamine-1-phosphate N-acetyltransferase: glmU.
5. UDP-N-acetyl-alpha-D-glucosamine => UDP-N-acetyl-3-(1-carboxyvinyl)-D-glucosamine. Phosphoenolpyruvate + UDP-N-acetyl-alpha-D-glucosamine <=> UDP-N-acetyl-3-(1-carboxyvinyl)-D-glucosamine + Orthophosphate (R00660, EC 2.5.1.7). Catalysed by UDP-N-acetylglucosamine 1-carboxyvinyltransferase: SAZ_18040, SAZ_31165.
6. UDP-N-acetyl-3-(1-carboxyvinyl)-D-glucosamine => UDP-N-acetylmuramate. UDP-N-acetylmuramate + NAD+ <=> UDP-N-acetyl-3-(1-carboxyvinyl)-D-glucosamine + NADH + H+ (R03191, EC 1.3.1.98). Catalysed by UDP-N-acetylmuramate dehydrogenase: murB (SAZ_20370). Alternatively: UDP-N-acetylmuramate + NADP+ <=> UDP-N-acetyl-3-(1-carboxyvinyl)-D-glucosamine + NADPH + H+ (R03192, EC 1.3.1.98). Catalysed by UDP-N-acetylmuramate dehydrogenase: murB.

## GDP-D-Rha4N biosynthesis, Fru-6P => GDP-D-Rha4N (module M01006, complete in this genome)
1. D-Fructose 6-phosphate <=> D-Mannose 6-phosphate. D-Mannose 6-phosphate <=> D-Fructose 6-phosphate (R00772, EC 5.3.1.8). Catalysed by mannose-6-phosphate isomerase: SAZ_18400.
2. D-Mannose 6-phosphate <=> D-Mannose 1-phosphate (R01818, EC 5.4.2.8). Catalysed by phosphomannomutase: manB (SAZ_18415), SAZ_27200; mannose-1-phosphate guanylyltransferase / phosphomannomutase: SAZ_08895.
3. D-Mannose 1-phosphate <=> GDP-mannose. GTP + D-Mannose 1-phosphate <=> Diphosphate + GDP-mannose (R00885, EC 2.7.7.13). Catalysed by mannose-1-phosphate guanylyltransferase: SAZ_18465; mannose-1-phosphate guanylyltransferase / phosphomannomutase: SAZ_08895.
4. GDP-mannose => GDP-4-dehydro-6-deoxy-D-mannose. GDP-mannose <=> GDP-4-dehydro-6-deoxy-D-mannose + H2O (R00888, EC 4.2.1.47). Catalysed by GDPmannose 4,6-dehydratase: SAZ_07585, SAZ_40825.
5. GDP-4-dehydro-6-deoxy-D-mannose => GDP-4-amino-4,6-dideoxy-alpha-D-mannose. GDP-4-amino-4,6-dideoxy-alpha-D-mannose + 2-Oxoglutarate <=> GDP-4-dehydro-6-deoxy-D-mannose + L-Glutamate (R10460, EC 2.6.1.102). Catalysed by perosamine synthetase: SAZ_02565, SAZ_07520, SAZ_40905.

## UDP-Gal biosynthesis, Gal => UDP-Gal (module M00554, complete in this genome)
1. alpha-D-Galactose => alpha-D-Galactose 1-phosphate. ATP + alpha-D-Galactose <=> ADP + alpha-D-Galactose 1-phosphate (R01092, EC 2.7.1.6). Catalysed by galactokinase: SAZ_19030.
2. alpha-D-Galactose 1-phosphate <=> UDP-alpha-D-galactose. UDP-glucose + alpha-D-Galactose 1-phosphate <=> D-Glucose 1-phosphate + UDP-alpha-D-galactose (R00955, EC 2.7.7.12). Catalysed by UDPglucose--hexose-1-phosphate uridylyltransferase: SAZ_19040.

## UDP-Glc biosynthesis, Glc => UDP-Glc (module M00549, partly present)
1. alpha-D-Glucose => alpha-D-Glucose 6-phosphate. ATP + alpha-D-Glucose <=> ADP + alpha-D-Glucose 6-phosphate (R01786, EC 2.7.1.2). Catalysed by glucokinase: SAZ_09700, SAZ_14375, SAZ_25565, SAZ_32310. Alternatively: Polyphosphate + alpha-D-Glucose <=> Polyphosphate + alpha-D-Glucose 6-phosphate (R02189, EC 2.7.1.63). Catalysed by polyphosphate glucokinase: SAZ_27775.
2. alpha-D-Glucose 6-phosphate <=> D-Glucose 1-phosphate. Reaction R00959. No gene is listed for this step.
3. D-Glucose 1-phosphate <=> UDP-glucose. UTP + D-Glucose 1-phosphate <=> Diphosphate + UDP-glucose (R00289, EC 2.7.7.9). Catalysed by UTP--glucose-1-phosphate uridylyltransferase: SAZ_19320.

## Further reactions
  1,6-Anhydro-N-acetyl-beta-muramate => N-Acetylmuramic acid 6-phosphate. ATP + 1,6-Anhydro-N-acetyl-beta-muramate + H2O <=> ADP + N-Acetylmuramic acid 6-phosphate (R12755, EC 2.7.1.170). Catalysed by anhydro-N-acetylmuramic acid kinase: SAZ_39755.
  UDP-glucose => UDP-glucuronate. UDP-glucose + H2O + 2 NAD+ <=> UDP-glucuronate + 2 NADH + 2 H+ (R00286, EC 1.1.1.22). Catalysed by UDPglucose 6-dehydrogenase: SAZ_02640, SAZ_18595.
  UDP-glucose <=> UDP-alpha-D-galactose (R00291, EC 5.1.3.2). Catalysed by UDP-glucose 4-epimerase: SAZ_18205, SAZ_19035, SAZ_20990, SAZ_33085.
  D-Glucosamine 6-phosphate => D-Fructose 6-phosphate. D-Glucosamine 6-phosphate + H2O <=> D-Fructose 6-phosphate + Ammonia (R00765, EC 3.5.99.6). Catalysed by glucosamine-6-phosphate deaminase: SAZ_28545.
  UDP-N-acetyl-alpha-D-glucosamine <=> UDP-N-acetyl-D-mannosamine (R00420, EC 5.1.3.14). Catalysed by UDP-N-acetylglucosamine 2-epimerase (non-hydrolysing): SAZ_37850.
  Chitin => N-Acetyl-D-glucosamine. Chitin + H2O <=> N-Acetyl-D-glucosamine + Chitin (R01206, EC 3.2.1.14). Catalysed by chitinase: SAZ_27495, SAZ_36815, SAZ_41620.
  N-Acetyl-D-glucosamine 6-phosphate => D-Glucosamine 6-phosphate. N-Acetyl-D-glucosamine 6-phosphate + H2O <=> D-Glucosamine 6-phosphate + Acetate (R02059, EC 3.5.1.25). Catalysed by N-acetylglucosamine-6-phosphate deacetylase: SAZ_25560.
  N-Acetyl-D-glucosamine => N-Acetyl-D-glucosamine 6-phosphate. Protein N(pi)-phospho-L-histidine + N-Acetyl-D-glucosamine <=> Protein histidine + N-Acetyl-D-glucosamine 6-phosphate (R05199, EC 2.7.1.193). Catalysed by sugar PTS system EIIA component: SAZ_08920; N-acetylglucosamine PTS system EIICBA or EIICB component: SAZ_17795, SAZ_17800.
  Chitosan => D-Glucosaminide. Chitosan + H2O <=> D-Glucosaminide + Chitosan (R02833, EC 3.2.1.132). Catalysed by chitosanase: SAZ_32170.
  Chitin => Chitobiose. Chitin + H2O <=> Chitobiose + Chitin (R02334, EC 3.2.1.14). Catalysed by chitinase: SAZ_27495, SAZ_36815, SAZ_41620.
  Chitobiose => N-Acetyl-D-glucosamine. Chitobiose + H2O <=> 2 N-Acetyl-D-glucosamine (R00022, EC 3.2.1.52). Catalysed by beta-N-acetylhexosaminidase: SAZ_07075, SAZ_17230, SAZ_28540; hexosaminidase: SAZ_17350, SAZ_18010, SAZ_26940.
  N-Acetylmuramic acid 6-phosphate <=> N-Acetyl-D-glucosamine 6-phosphate. (R)-Lactate + N-Acetyl-D-glucosamine 6-phosphate <=> N-Acetylmuramic acid 6-phosphate + H2O (R08555, EC 4.2.1.126). Catalysed by N-acetylmuramic acid 6-phosphate etherase: SAZ_25650.
  N-Acetylmuramate => N-Acetylmuramic acid 6-phosphate. N-Acetylmuramate + Protein N(pi)-phospho-L-histidine <=> N-Acetylmuramic acid 6-phosphate + Protein histidine (R08559, EC 2.7.1.192). Catalysed by sugar PTS system EIIA component: SAZ_08920.
  alpha-D-Glucose 6-phosphate <=> beta-D-Fructose 6-phosphate (R02740, EC 5.3.1.9). Catalysed by glucose-6-phosphate isomerase: pgi (SAZ_13415).
  alpha-D-Glucose 6-phosphate <=> D-Fructose 6-phosphate (R13199, EC 5.3.1.9). Catalysed by glucose-6-phosphate isomerase: pgi.
  D-Glucose 1-phosphate <=> CDP-glucose. CTP + D-Glucose 1-phosphate <=> Diphosphate + CDP-glucose (R00956, EC 2.7.7.33). Catalysed by glucose-1-phosphate cytidylyltransferase: SAZ_06155.
  D-Glucose 1-phosphate => dTDP-glucose. dTTP + D-Glucose 1-phosphate <=> Diphosphate + dTDP-glucose (R02328, EC 2.7.7.24). Catalysed by glucose-1-phosphate thymidylyltransferase: SAZ_34385.
  GDP-mannose => GDP-D-mannuronate. GDP-mannose + H2O + 2 NAD+ <=> GDP-D-mannuronate + 2 NADH + 2 H+ (R00880, EC 1.1.1.132). Catalysed by GDP-mannose 6-dehydrogenase: SAZ_06100.
  D-Fructose => D-Fructose 6-phosphate. ATP + D-Fructose <=> ADP + D-Fructose 6-phosphate (R00760, EC 2.7.1.4). Catalysed by fructokinase: SAZ_13505.
  D-Glucose => alpha-D-Glucose 6-phosphate. Protein N(pi)-phospho-L-histidine + D-Glucose <=> Protein histidine + alpha-D-Glucose 6-phosphate (R02738, EC 2.7.1.199). Catalysed by sugar PTS system EIIA component: SAZ_08920.

## Compounds on the reference map, across all species
UDP-glucose; D-Glucose; UDP-N-acetyl-alpha-D-glucosamine; UDP-alpha-D-galactose; D-Fructose 6-phosphate; D-Fructose; GDP-mannose; D-Glucose 1-phosphate; CMP-N-acetylneuraminate; N-Acetyl-D-glucosamine; D-Mannose; UDP-glucuronate; D-Xylose; UDP-D-xylose; D-Glucuronate; UDP-N-acetyl-D-galactosamine; D-Arabinose; L-Arabinose; alpha-D-Glucose; N-Acetylneuraminate; D-Mannose 6-phosphate; GDP-L-fucose; D-Glucosamine; D-Galacturonate; D-Glucosamine 6-phosphate; N-Acetyl-D-glucosamine 6-phosphate; GDP-glucose; alpha-D-Galactose 1-phosphate; Chitin; ADP-glucose; CDP-glucose; UDP-D-galacturonate; D-Mannose 1-phosphate; N-Acetyl-D-mannosamine; alpha-D-Glucose 6-phosphate; Pectin; Chitosan; UDP-L-arabinose; GDP-D-mannuronate; alpha-D-Galactose; Ferricytochrome b5; Ferrocytochrome b5; L-Fucose; UDP-N-acetylmuramate; N-Acetyl-D-galactosamine; UDP-N-acetyl-D-mannosamine; CDP-4-dehydro-6-deoxy-D-glucose; GDP-4-dehydro-6-deoxy-D-mannose; UDP-apiose; Chitobiose; CDP-abequose; UDP-L-rhamnose; GDP-L-galactose; 1,4-beta-D-Xylan; Arabinan; N-Acetylmuramate; GDP-6-deoxy-D-talose; L-Fucose 1-phosphate; GDP-6-deoxy-D-mannose; N-Glycoloyl-neuraminate; CDP-3,6-dideoxy-D-glucose; CDP-3,6-dideoxy-D-mannose; CMP-N-glycoloylneuraminate; UDP-alpha-D-galactofuranose; beta-L-Arabinose 1-phosphate; 1-Phospho-alpha-D-galacturonate; UDP-4-dehydro-6-deoxy-D-glucose; N-Acetyl-D-mannosamine 6-phosphate; CDP-4-dehydro-3,6-dideoxy-D-glucose; N-Acetyl-alpha-D-glucosamine 1-phosphate; UDP-N-acetyl-2-amino-2-deoxy-D-glucuronate; UDP-2-acetamido-4-dehydro-2,6-dideoxyglucose; UDP-2-acetamido-4-amino-2,4,6-trideoxy-alpha-D-glucose; UDP-N-acetyl-3-(1-carboxyvinyl)-D-glucosamine; D-Glucuronate 1-phosphate; D-Glucosaminide; alpha-D-Glucosamine 1-phosphate; UDP-N-acetyl-D-mannosaminouronate; N-Acetylneuraminate 9-phosphate; D-Galactosamine 6-phosphate; UDP-6-sulfoquinovose; UDP-N-acetyl-D-galactosaminuronic acid; GDP-L-gulose; UDP-L-Ara4N; UDP-L-Ara4FN; UDP-L-Ara4O; Undecaprenyl phosphate alpha-L-Ara4FN; Undecaprenyl phosphate alpha-L-Ara4N; alpha-D-Arabinopyranose 1-phosphate; N-Acetylmuramic acid 6-phosphate; GDP-D-arabinopyranose; CDP-4-dehydro-3,6-dideoxy-D-glucose epimer; CDP-ascarylose; UDP-4-keto-rhamnose; N-Acetyl-alpha-D-galactosamine 1-phosphate; UDP-L-arabinofuranose; UDP-2,3-diacetamido-2,3-dideoxy-alpha-D-glucuronate; UDP-2,3-diacetamido-2,3-dideoxy-alpha-D-mannuronate; 1,6-Anhydro-N-acetyl-beta-muramate; UDP-2-acetamido-2,6-dideoxy-beta-L-arabino-hexos-4-ulose; UDP-4-amino-4,6-dideoxy-N-acetyl-beta-L-altrosamine; UDP-2,4-bis(acetamido)-2,4,6-trideoxy-beta-L-altropyranose; 2,4-Bis(acetamido)-2,4,6-trideoxy-beta-L-altropyranose; Pseudaminic acid; CMP-pseudaminic acid; UDP-N,N'-diacetylbacillosamine; UDP-2-acetamido-3-amino-2,3-dideoxy-alpha-D-glucuronate; UDP-2-acetamido-2-deoxy-alpha-D-ribo-hex-3-uluronate; N,N'-Diacetyllegionaminate; CMP-N,N'-diacetyllegionaminate; 2,4-Diacetamido-2,4,6-trideoxy-D-mannopyranose; GDP-4-amino-4,6-dideoxy-alpha-D-mannose; GDP-4-acetamido-4,6-dideoxy-alpha-D-mannose; 3-Deoxy-D-glycero-D-galacto-non-2-ulopyranosonate; N-Acetylmuramic acid alpha-1-phosphate; 3-Deoxy-D-glycero-D-galacto-non-2-ulopyranosonate 9-phosphate; CMP-3-deoxy-D-glycero-D-galacto-non-2-ulopyranosonate; alpha-D-Galactosamine 1-phosphate

## Modules complete in this genome
  UDP-Gal biosynthesis, Gal => UDP-Gal (M00554)
  UDP-GlcNAc biosynthesis, prokaryotes, Fru-6P => UDP-GlcNAc (M00909)
  UDP-MurNAc biosynthesis, Fru-6P => UDP-MurNAc (M00995)
  GDP-D-Rha4N biosynthesis, Fru-6P => GDP-D-Rha4N (M01006)
  GDP-Man biosynthesis, Fru-6P => GDP-Man (M01000)

## Related pathways
  Glycolysis / Gluconeogenesis; Pentose and glucuronate interconversions; Fructose and mannose metabolism; Galactose metabolism; Ascorbate and aldarate metabolism; Starch and sucrose metabolism; Polyketide sugar unit biosynthesis; Acarbose and validamycin biosynthesis; Peptidoglycan biosynthesis
